A KEGG organism pathway
Organism: Acinetobacter corruptisaponis (Prokaryotes > Bacteria > other Gammaproteobacteria > Acinetobacter)
Projected from a reference pathway through KEGG orthologs, so not all of it need apply to this organism.
Only part of this genome's gene assignments is listed here.

## Reactions
- Nitrite => Ammonia. Ammonia + 3 NAD+ + 2 H2O <=> Nitrite + 3 NADH + 3 H+ (R00787, EC 1.7.1.15, 1.7.1.4). Catalysed by nitrite reductase (NADH) large subunit: nirB (QLH32_02185); nitrite reductase [NAD(P)H] large subunit: nirD (QLH32_02180).
- Nitrite => Ammonia. Ammonia + 3 NADP+ + 2 H2O <=> Nitrite + 3 NADPH + 3 H+ (R00789, EC 1.7.1.4). Catalysed by nitrite reductase [NAD(P)H] large subunit: nirD.
- Ammonia => L-Glutamine. ATP + L-Glutamate + Ammonia <=> ADP + Orthophosphate + L-Glutamine (R00253, EC 6.3.1.2). Catalysed by glutamine synthetase: glnA (QLH32_04960).
- L-Glutamate <=> Ammonia. L-Glutamate + NADP+ + H2O <=> 2-Oxoglutarate + Ammonia + NADPH + H+ (R00248, EC 1.4.1.13, 1.4.1.4). Catalysed by glutamate dehydrogenase (NADP+): gdhA (QLH32_05805); glutamate synthase (NADPH) large chain: gltB (QLH32_12425).
- L-Glutamine => L-Glutamate. 2 L-Glutamate + NADP+ <=> L-Glutamine + 2-Oxoglutarate + NADPH + H+ (R00114, EC 1.4.1.13). Catalysed by glutamate synthase (NADPH) large chain: gltB.

The pathway described above: Nitrogen metabolism - Acinetobacter corruptisaponis
KEGG pathway acot00910
Class: Metabolism > Energy metabolism

The biological process of the nitrogen cycle is a complex interplay among different microorganisms catalyzing different reactions, where nitrogen is found in various oxidation states ranging from +5 in nitrate to -3 in ammonia. The core nitrogen cycle involves four reduction pathways and two oxidation pathways. Nitrogen fixation is the process of reducing atmospheric molecular nitrogen to ammonia, a biologically useful reduced form incorporated into amino acids and other vital compounds. The ability of fixing atmospheric nitrogen by the nitrogenase enzyme complex is present in restricted prokaryotes (diazotrophs). The other reduction pathways are assimilatory nitrate reduction and dissimilatory nitrate reduction both for conversion to ammonia, and denitrification. Denitrification is a respiration in which nitrate or nitrite is reduced as a terminal electron acceptor under low oxygen or anoxic conditions, producing gaseous nitrogen compounds (N2, NO and N2O) to the atmosphere. The two oxidation pathways are nitrification and anaerobic ammonium oxidation (anammox). Nitrification is the oxidation of ammonia (NH3) with oxygen into nitrite followed by the oxidation of nitrite into nitrate. The first step is performed by ammonia-oxidizing microorganisms (e.g., Nitrosomonas and Nitrosococcus) and the second step by nitrite-oxidizing microorganisms (e.g., Nitrobacter). Anammox is a biochemical process of oxidizing ammonium (NH4+) into dinitrogen gas (N2) using nitrite as an electron acceptor. It occurs in the anammoxosome, a membrane bound compartment inside the cytoplasm, of anammox bacteria (e.g., Planctomycetes).
